MapMan bin: External stimuli response > pathogen > effector-triggered immunity (ETI) network > immunity suppressor protein (SOBER/TIPSY)
Species: Sorghum bicolor
Database: MapMan bin assignment (PLAZA 5.0)
Identifier: 26.9.2.6
Parent bin: External stimuli response > pathogen > effector-triggered immunity (ETI) network

Genes assigned to this bin (1):
- Sobic.006G259401
